Ergosterol biosynthesis in Hyaloscypha variabilis F

Class: Steroid metabolism. Proteins placed by automatic annotation (unreviewed entries).

Other members. Genes: L207DRAFT_518669 (A0A2J6R169)
